Urea cycle in Aromatoleum aromaticum EbN1

Class: Nitrogen metabolism. Proteins placed by automatic annotation (unreviewed entries).

Other members. Genes: rocD (ebA3609, Q5P3E9)
